Organism: Neolewinella aurantiaca. Proteins placed by automatic annotation (unreviewed entries).

Sub-pathway: L-tryptophan from chorismate
Step 2 of 5: anthranilate phosphoribosyltransferase (EC 2.4.2.18). Genes: trpD (FUA23_00580, A0A5C7FU74)
  N-(5-phospho-beta-D-ribosyl)anthranilate + diphosphate = 5-phospho-alpha-D-ribose 1-diphosphate + anthranilate [RHEA:11768]
Step 3 of 5: phosphoribosylanthranilate isomerase (EC 5.3.1.24). Genes: trpF (FUA23_00570, A0A5C7G1F4)
  N-(5-phospho-beta-D-ribosyl)anthranilate = 1-(2-carboxyphenylamino)-1-deoxy-D-ribulose 5-phosphate [RHEA:21540]
Step 4 of 5: indole-3-glycerol-phosphate synthase (EC 4.1.1.48). Genes: trpC (FUA23_00575, A0A5C7G0I9)
  1-(2-carboxyphenylamino)-1-deoxy-D-ribulose 5-phosphate + H(+) = (1S,2R)-1-C-(indol-3-yl)glycerol 3-phosphate + CO2 + H2O [RHEA:23476]
Step 5 of 5: tryptophan synthase (EC 4.2.1.20). Genes: trpA (FUA23_06465, A0A5C7FH91), trpB (FUA23_06460, A0A5C7FHC8)
  (1S,2R)-1-C-(indol-3-yl)glycerol 3-phosphate + L-serine = D-glyceraldehyde 3-phosphate + L-tryptophan + H2O [RHEA:10532]

Pathway: L-tryptophan biosynthesis (amino-acid biosynthesis) in Neolewinella aurantiaca.
